# Il2rg
Organism: Rattus norvegicus (translated from human by orthology)
Modification: phosphorylation
Evidence: text mining, prediction, high-throughput screens or automatic expansion of pathway diagrams; not curated as such by hand; the effect may be indirect

Proteins and sites reported downstream:
- Ptk2: Tyr397 [REACH, Sparser; PMID 32352989]
- Src: Tyr419 [REACH, Sparser; PMID 32352989]